Protein biosynthesis > organelle machinery > plastidial ribosome > plastidial ribosome-associated proteins > ribosome biogenesis factor (RsgA)
Lactuca sativa, MapMan bin assignment (PLAZA 5.0)

Identifier: 17.7.2.3.4
Parent bin: Protein biosynthesis > organelle machinery > plastidial ribosome > plastidial ribosome-associated proteins

Genes assigned to this bin (1):
- Lsat_1_v5_gn_8_149340
